Pathway: Tryptophan metabolism - Oncorhynchus kisutch (coho salmon)
KEGG pathway oki00380
Organism: Oncorhynchus kisutch (coho salmon) (Eukaryotes > Animals > Fishes > other Teleostei)
Genes are placed on KEGG's reference pathway by orthology. The organism may not use every step.
Class: Metabolism > Amino acid metabolism

Tryptophan metabolism, tryptophan => kynurenine => 2-aminomuconate (module M00038, complete in this genome):
1) L-Tryptophan => L-Formylkynurenine. L-Tryptophan + Oxygen <=> L-Formylkynurenine (R00678, EC 1.13.11.11, 1.13.11.52). Catalysed by tryptophan 2,3-dioxygenase: tdo2a (109864843), 109905279; indoleamine 2,3-dioxygenase: 109879368.
2) L-Formylkynurenine => L-Kynurenine. L-Formylkynurenine + H2O <=> Formate + L-Kynurenine (R01959, EC 3.5.1.9). Catalysed by arylformamidase: afmid (109885460), 116366566.
3) L-Kynurenine => 3-Hydroxy-L-kynurenine. L-Kynurenine + Oxygen + NADPH + H+ <=> 3-Hydroxy-L-kynurenine + NADP+ + H2O (R01960, EC 1.14.13.9). Catalysed by kynurenine 3-monooxygenase: 109888749, kmo (109899611).
4) 3-Hydroxy-L-kynurenine => 3-Hydroxyanthranilate. 3-Hydroxy-L-kynurenine + H2O <=> 3-Hydroxyanthranilate + L-Alanine (R02668, EC 3.7.1.3). Catalysed by kynureninase: kynu (109890672).
5) 3-Hydroxyanthranilate => 2-Amino-3-carboxymuconate semialdehyde. 3-Hydroxyanthranilate + Oxygen <=> 2-Amino-3-carboxymuconate semialdehyde (R02665, EC 1.13.11.6). Catalysed by 3-hydroxyanthranilate 3,4-dioxygenase: haao (109899638).
6) 2-Amino-3-carboxymuconate semialdehyde => 2-Aminomuconate semialdehyde. 2-Amino-3-carboxymuconate semialdehyde <=> 2-Aminomuconate semialdehyde + CO2 (R04323, EC 4.1.1.45). Catalysed by aminocarboxymuconate-semialdehyde decarboxylase: acmsd (109871388).
7) 2-Aminomuconate semialdehyde => 2-Aminomuconate. 2-Aminomuconate semialdehyde + NAD+ + H2O <=> 2-Aminomuconate + H+ + NADH (R03889, EC 1.2.1.32). Catalysed by aminomuconate-semialdehyde dehydrogenase: aldh8a1 (109883286).

Melatonin biosynthesis, animals, tryptophan => serotonin => melatonin (module M00037, complete in this genome):
1) L-Tryptophan => 5-Hydroxy-L-tryptophan. Tetrahydrobiopterin + L-Tryptophan + Oxygen <=> 5-Hydroxy-L-tryptophan + Dihydrobiopterin + H2O (R01814, EC 1.14.16.4). Catalysed by tryptophan 5-monooxygenase: tph2 (109867169), 109873104, tph1a (109883269), 109894986.
2) 5-Hydroxy-L-tryptophan => Serotonin. 5-Hydroxy-L-tryptophan <=> Serotonin + CO2 (R02701, EC 4.1.1.28). Catalysed by aromatic-L-amino-acid/L-tryptophan decarboxylase: 109901911, 109901920.
3) Serotonin => N-Acetylserotonin. Acetyl-CoA + Serotonin <=> CoA + N-Acetylserotonin (R02911, EC 2.3.1.87). Catalysed by arylalkylamine N-acetyltransferase: 109892009, 109897627.
4) N-Acetylserotonin => Melatonin. S-Adenosyl-L-methionine + N-Acetylserotonin <=> S-Adenosyl-L-homocysteine + Melatonin (R03130, EC 2.1.1.4). Catalysed by acetylserotonin O-methyltransferase: asmt2 (109880781), asmt (109902910).

Further reactions:
L-Tryptophan => Tryptamine. L-Tryptophan <=> Tryptamine + CO2 (R00685, EC 4.1.1.105, 4.1.1.28). Catalysed by aromatic-L-amino-acid/L-tryptophan decarboxylase: 109901911, 109901920.
3-Hydroxyanthranilate => Cinnavalininate. 2 3-Hydroxyanthranilate + 4 Oxygen <=> Cinnavalininate + 2 Superoxide + 2 Hydrogen peroxide + 2 H+ (R02670, EC 1.11.1.6). Catalysed by catalase: 109865651, cat (109867216), 109889977.
Indole-3-acetaldehyde => Indole-3-acetate. Indole-3-acetaldehyde + NAD+ + H2O <=> Indole-3-acetate + NADH + H+ (R02678, EC 1.2.1.3). Catalysed by aldehyde dehydrogenase (NAD+): aldh3a2b (109864438), 109876466, 109876471, 109883854, aldh16a1 (109893142), 109901850, 109905018, 109907444; aldehyde dehydrogenase family 9 member A1: aldh9a1b (109874841), 109902815; aldehyde dehydrogenase family 7 member A1: aldh7a1 (109868429).
L-Tryptophan => Indolepyruvate. L-Tryptophan + H2O + Oxygen <=> Indolepyruvate + Ammonia + Hydrogen peroxide (R00677, EC 1.4.3.2). Catalysed by L-amino-acid oxidase: il4i1 (109909049), 116353633.
L-Formylkynurenine => Formylanthranilate. L-Formylkynurenine + H2O <=> Formylanthranilate + L-Alanine (R03936, EC 3.7.1.3). Catalysed by kynureninase: kynu.
Formylanthranilate => Anthranilate. Formylanthranilate + H2O <=> Formate + Anthranilate (R00988, EC 3.5.1.9). Catalysed by arylformamidase: afmid, 116366566.
L-Kynurenine => Anthranilate. L-Kynurenine + H2O <=> Anthranilate + L-Alanine (R00987, EC 3.7.1.3). Catalysed by kynureninase: kynu.
L-Kynurenine => 4-(2-Aminophenyl)-2,4-dioxobutanoate. L-Kynurenine + 2-Oxoglutarate <=> 4-(2-Aminophenyl)-2,4-dioxobutanoate + L-Glutamate (R01956, EC 2.6.1.7). Catalysed by kynurenine---oxoglutarate transaminase / cysteine-S-conjugate beta-lyase / glutamine---phenylpyruvate transaminase: kyat1 (109868389), kyat3.2 (109879564); kynurenine/2-aminoadipate aminotransferase: aadat (109896943).
3-Hydroxy-L-kynurenine => 4-(2-Amino-3-hydroxyphenyl)-2,4-dioxobutanoate. 3-Hydroxy-L-kynurenine + 2-Oxoglutarate <=> 4-(2-Amino-3-hydroxyphenyl)-2,4-dioxobutanoate + L-Glutamate (R04171, EC 2.6.1.7). Catalysed by kynurenine---oxoglutarate transaminase / cysteine-S-conjugate beta-lyase / glutamine---phenylpyruvate transaminase: kyat1, kyat3.2; kynurenine/2-aminoadipate aminotransferase: aadat.
3-Hydroxykynurenamine => 4,8-Dihydroxyquinoline. 3-Hydroxykynurenamine + Oxygen <=> 4,8-Dihydroxyquinoline + Ammonia + Hydrogen peroxide (R04907, EC 1.4.3.4). Catalysed by monoamine oxidase: 109868164, 109870689, maoa (109871266).
2-Oxoadipate => Glutaryl-CoA. 2-Oxoadipate + CoA + NAD+ <=> Glutaryl-CoA + CO2 + NADH + H+ (R01933, EC 1.2.1.-). Catalysed by dihydrolipoyl dehydrogenase: 109867126, 109897784; 2-oxoglutarate dehydrogenase E2 component (dihydrolipoamide succinyltransferase): 109881454, 109882951, dlst (109894507), 109904051; 2-oxoadipate dehydrogenase E1 component: 109867047, 109889674.
Glutaryl-CoA => Crotonoyl-CoA. Glutaryl-CoA + Electron-transferring flavoprotein <=> Crotonoyl-CoA + Reduced electron-transferring flavoprotein + CO2 (R02488, EC 1.3.8.6). Catalysed by glutaryl-CoA dehydrogenase: gcdha (109877283), 109893438, 109893485.
Crotonoyl-CoA => (S)-3-Hydroxybutanoyl-CoA. (S)-3-Hydroxybutanoyl-CoA <=> Crotonoyl-CoA + H2O (R03026, EC 4.2.1.17). Catalysed by enoyl-CoA hydratase: echs1 (109889724); enoyl-CoA hydratase / 3-hydroxyacyl-CoA dehydrogenase / 3,2-trans-enoyl-CoA isomerase: ehhadh (109882746); enoyl-CoA hydratase / long-chain 3-hydroxyacyl-CoA dehydrogenase: hadhab (109894276), 109904291.
(S)-3-Hydroxybutanoyl-CoA => Acetoacetyl-CoA. (S)-3-Hydroxybutanoyl-CoA + NAD+ <=> Acetoacetyl-CoA + NADH + H+ (R01975, EC 1.1.1.35). Catalysed by 3-hydroxyacyl-CoA dehydrogenase: hadh (109876661), 116363890; enoyl-CoA hydratase / 3-hydroxyacyl-CoA dehydrogenase / 3,2-trans-enoyl-CoA isomerase: ehhadh.
Acetoacetyl-CoA => Acetyl-CoA. 2 Acetyl-CoA <=> CoA + Acetoacetyl-CoA (R00238, EC 2.3.1.9). Catalysed by acetyl-CoA C-acetyltransferase: acat2 (109866314), acat1 (109872993).
5-Hydroxy-L-tryptophan => 5-Hydroxy-N-formylkynurenine. 5-Hydroxy-L-tryptophan + Oxygen <=> 5-Hydroxy-N-formylkynurenine (R02702, EC 1.13.11.52). Catalysed by indoleamine 2,3-dioxygenase: 109879368.
5-Hydroxy-N-formylkynurenine => 5-Hydroxykynurenine. 5-Hydroxy-N-formylkynurenine + H2O <=> 5-Hydroxykynurenine + Formate (R04911, EC 3.5.1.9). Catalysed by arylformamidase: afmid, 116366566.
5-Hydroxykynurenine => 5-Hydroxykynurenamine. 5-Hydroxykynurenamine + CO2 <=> 5-Hydroxykynurenine (R04909, EC 4.1.1.28). Catalysed by aromatic-L-amino-acid/L-tryptophan decarboxylase: 109901911, 109901920.
5-Hydroxykynurenamine => 4,6-Dihydroxyquinoline. 5-Hydroxykynurenamine + H2O + Oxygen <=> 4,6-Dihydroxyquinoline + Ammonia + Hydrogen peroxide + H2O (R04908, EC 1.4.3.4). Catalysed by monoamine oxidase: 109868164, 109870689, maoa.
Serotonin => 5-Hydroxyindoleacetaldehyde. Serotonin + H2O + Oxygen <=> 5-Hydroxyindoleacetaldehyde + Ammonia + Hydrogen peroxide (R02908, EC 1.4.3.4). Catalysed by monoamine oxidase: 109868164, 109870689, maoa.
5-Hydroxyindoleacetaldehyde => 5-Hydroxyindoleacetate. 5-Hydroxyindoleacetaldehyde + NAD+ + H2O <=> 5-Hydroxyindoleacetate + H+ + NADH (R04903, EC 1.2.1.3). Catalysed by aldehyde dehydrogenase (NAD+): aldh3a2b, 109876466, 109876471, 109883854, aldh16a1, 109901850, 109905018, 109907444; aldehyde dehydrogenase family 9 member A1: aldh9a1b, 109902815; aldehyde dehydrogenase family 7 member A1: aldh7a1.
5-Hydroxyindoleacetate => 5-Methoxyindoleacetate. S-Adenosyl-L-methionine + 5-Hydroxyindoleacetate <=> S-Adenosyl-L-homocysteine + 5-Methoxyindoleacetate (R04905, EC 2.1.1.4). Catalysed by acetylserotonin O-methyltransferase: asmt2, asmt.
5-Hydroxyindoleacetaldehyde => 5-Hydroxyindoleacetate. 5-Hydroxyindoleacetaldehyde + Oxygen + H2O <=> 5-Hydroxyindoleacetate + Hydrogen peroxide (R04904, EC 1.2.3.1). Catalysed by aldehyde oxidase: aox6 (109890663), aox5 (109890667).
Serotonin => Formyl-5-hydroxykynurenamine. Serotonin + Oxygen <=> Formyl-5-hydroxykynurenamine (R02909, EC 1.13.11.52). Catalysed by indoleamine 2,3-dioxygenase: 109879368.
Melatonin => Formyl-N-acetyl-5-methoxykynurenamine. Melatonin + Oxygen <=> Formyl-N-acetyl-5-methoxykynurenamine (R03628, EC 1.13.11.52). Catalysed by indoleamine 2,3-dioxygenase: 109879368.
Melatonin => 6-Hydroxymelatonin. Melatonin + [Reduced NADPH---hemoprotein reductase] + Oxygen <=> 6-Hydroxymelatonin + [Oxidized NADPH---hemoprotein reductase] + H2O (R03629, EC 1.14.14.1). Catalysed by cytochrome P450 family 1 subfamily B1: cyp1b1 (109889798), 109899606.
Tryptamine => Indole-3-acetaldehyde. Tryptamine + H2O + Oxygen <=> Indole-3-acetaldehyde + Ammonia + Hydrogen peroxide (R02173, EC 1.4.3.22, 1.4.3.4). Catalysed by monoamine oxidase: 109868164, 109870689, maoa; diamine oxidase: aoc1 (109899365), 109908743.

Modules complete in this genome:
Melatonin biosynthesis, animals, tryptophan => serotonin => melatonin (M00037)
Tryptophan metabolism, tryptophan => kynurenine => 2-aminomuconate (M00038)
NAD biosynthesis, tryptophan => quinolinate => NAD (M00912)
